Organism: Cryobacterium lactosi. Proteins placed by automatic annotation (unreviewed entries).

Sub-pathway: IMP from hypoxanthine
Step 1 of 1: hypoxanthine phosphoribosyltransferase (EC 2.4.2.8). Genes: hpt (E3T61_18645, A0A4V3IWG0)
  IMP + diphosphate = hypoxanthine + 5-phospho-alpha-D-ribose 1-diphosphate [RHEA:17973]
  GMP + diphosphate = guanine + 5-phospho-alpha-D-ribose 1-diphosphate [RHEA:25424]

Pathway: IMP biosynthesis via salvage pathway (purine metabolism) in Cryobacterium lactosi.
